Peptidoglycan biosynthesis in Streptococcus lactarius
Subsystem of 684066.8 (emmamglass/ProbioticsAndWomensHealth), a genome-scale metabolic model of Streptococcus lactarius. It holds 7 reactions and 9 genes.
The model file names no subsystems; reactions are grouped by the subsystem or pathway that their identifiers have in BiGG, VMH, KEGG or MetaCyc, so a group may be only a fragment of its pathway.
Gene identifiers with a prefix, such as scp:HMPREF0833_11020, appear to be sequence matches in KEGG and can belong to other species.

reaction | equation | compartment | EC | gene rule | PMID
Undecaprenyl-diphosphate phosphohydrolase | Bactoprenyl diphosphate + H2O → Phosphate + 2 H+ + Undecaprenylphosphate | cytosol | 3.6.1.27 | scp:HMPREF0833_11020 or scp:HMPREF0833_11925 | -
Udpmurac(Oyl-L-Ala-D-Gamma-Glu-L-Lys-D-Ala-D-Ala):Undecaprenyl-Phosphate Phospho-N-Acetylmuramoyl-Pentapeptide-Transferase | Undecaprenylphosphate + UDPMurAc(oyl-L-Ala-D-gamma-Glu-L-Lys-D-Ala-D-Ala) ⇌ MurAc(oyl-L-Ala-D-gamma-Glu-L-Lys-D-Ala-D-Ala)-diphospho- undecaprenol + UMP | cytosol | 2.7.8.13 | scp:HMPREF0833_11991 | -
Udp-N-Acetylmuramoyl-L-Alanyl-Gamma-D-Glutamyl-Meso-2,6-Diaminopimeloyl-D-Alanyl-D-Alanine:Undecaprenyl-Phosphate Phospho-N-Acetylmuramoyl-Pentapeptide-Transferase | Undecaprenylphosphate + UDP-N-acetylmuramoyl-L-alanyl-D-glutamyl-6-carboxy-L-lysyl-D-alanyl- D-alanine ⇌ Undecaprenyl-diphospho-N-acetylmuramoyl-L-alanyl-D-glutamyl-meso-2-6-diaminopimeloyl-D-alanyl-D-alanine + UMP | cytosol | 2.7.8.13 | scp:HMPREF0833_11991 | -
Udp-N-Acetyl-D-Glucosamine:Undecaprenyl-Diphospho-N-Acetylmuramoyl-L-Alanyl-Gamma-D-Glutamyl-Meso-2,6-Diaminopimeloyl-D-Alanyl-D-Alanine 4-Beta-N-Acetylglucosaminlytransferase | Undecaprenyl-diphospho-N-acetylmuramoyl-L-alanyl-D-glutamyl-meso-2-6-diaminopimeloyl-D-alanyl-D-alanine + UDP-N-acetylglucosamine ⇌ Undecaprenyl-diphospho-N-acetylmuramoyl--N-acetylglucosamine-L-ala-D-glu-meso-2-6-diaminopimeloyl-D-ala-D-ala + UDP | cytosol | 2.4.1.227 | scf:Spaf_0584 | -
Udp-N-Acetyl-D-Glucosamine:N-Acetyl-Alpha-D-Muramyl(Oyl-L-Ala-Gamma-D-Glu-L-Lys-D-Ala-D-Ala)-Diphosphoundecaprenol 4-Beta-N-Acetylglucosaminlytransferase | UDP-N-acetylglucosamine + MurAc(oyl-L-Ala-D-gamma-Glu-L-Lys-D-Ala-D-Ala)-diphospho- undecaprenol ⇌ Undecaprenyl-diphospho-N-acetylmuramoyl-(N-acetylglucosamine)-L-alanyl-gamma-D-glutamyl-L-lysyl-D-alanyl-D-alanine + UDP | cytosol | 2.4.1.227 | scf:Spaf_0584 | -
Udp-N-Acetylmuramoyl-L-Alanyl-D-Glutamate:L-Lysine Gamma-Ligase (Adp-Forming) | ATP + L-Lysine + UDP-N-acetylmuramoyl-L-alanyl-D-glutamate → UDP-N-acetylmuramoyl-L-alanyl-D-glutamyl-L-lysine + ADP + Phosphate + H+ | cytosol | 6.3.2.7 | scp:HMPREF0833_10974 | -
Udp-N-Acetylmuramoyl-L-Alanyl-D-Glutamyl-L-Lysine:Alanyl-D-Alanine Ligase (Adp-Forming) | UDP-N-acetylmuramoyl-L-alanyl-D-glutamyl-L-lysine + ATP + Ala-Ala ⇌ UDP-N-acetylmuramoyl-L-alanyl-D-glutamyl-L-lysyl-D-alanyl-D-alanine + ADP + Phosphate + H+ | cytosol | 6.3.2.10 | dsf:UWK_01734 or slac:SKTS_14590 or scp:HMPREF0833_10158 or halk:CUU95_12670 | -